# Aminobenzoate degradation - Nitrosomonas eutropha
KEGG pathway net00627
Organism: Nitrosomonas eutropha (Prokaryotes > Bacteria > Betaproteobacteria > Nitrosomonas)
Genes are placed on KEGG's reference pathway by orthology. The organism may not use every step.
Class: Metabolism > Xenobiotics biodegradation and metabolism

## Reactions
4-Hydroxybenzaldehyde => 4-Hydroxybenzoate. 4-Hydroxybenzaldehyde + NAD+ + H2O <=> 4-Hydroxybenzoate + NADH + H+ (R01293, EC 1.2.1.28). Catalysed by benzaldehyde dehydrogenase (NAD): Neut_2587.
Benzaldehyde => Benzoate. Benzaldehyde + NAD+ + H2O <=> Benzoate + NADH + H+ (R01419, EC 1.2.1.28). Catalysed by benzaldehyde dehydrogenase (NAD): Neut_2587.
Phenol => 4-Hydroxybenzoate. 4-Hydroxybenzoate <=> Phenol + CO2 (R01238, EC 4.1.1.61). Catalysed by flavin prenyltransferase: Neut_2307.
